One subsystem of Gut microbiome atlas model msp_0314, a genome-scale metabolic model of unclassified Christensenellaceae-Catabacteriaceae (metagenomic species pangenome msp_0314): 16 reactions.
The model file names no subsystems; reactions are grouped by the subsystem or pathway that their identifiers have in BiGG, VMH, KEGG or MetaCyc, so a group may be only a fragment of its pathway.

1. NAD+ phosphohydrolase, EC 3.6.1.22, 3.6.1.9
   H2O + NAD → AMP + Nicotinamide ribonucleotide  (cytosol)

2. ATP:nicotinamide-nucleotide adenylyltransferase, EC 2.7.7.1, 2.7.7.18
   ATP + Nicotinamide ribonucleotide ⇌ NAD + PPi  (cytosol)

3. Nicotinamide-D-ribonucleotide amidohydrolase, EC 3.5.1.42
   H2O + Nicotinamide ribonucleotide → NH3 + Nicotinate ribonucleotide  (cytosol)

4. Nicotinate D-ribonucleotide:pyrophosphate phosphoribosyltransferase, EC 2.4.2.11
   PPi + Nicotinate ribonucleotide ⇌ H+ + PRPP + Niacin  (cytosol)

5. Nicotinate-nucleotide:pyrophosphate phosphoribosyltransferase, EC 2.4.2.19
   CO2 + PPi + Nicotinate ribonucleotide ⇌ 2 H+ + PRPP + Quinolinate  (cytosol)

6. Nicotinate D-ribonucleoside:orthophosphate ribosyltransferase, EC 2.4.2.1
   Phosphate + Nicotinate D-ribonucleoside ⇌ Niacin + Ribose 1-phosphate  (cytosol)

7. N-Ribosylnicotinamide:orthophosphate ribosyltransferase, EC 2.4.2.1
   Phosphate + N-Ribosylnicotinamide ⇌ Nicotinamide + Ribose 1-phosphate  (cytosol)

8. ATP:nicotinamide-nucleotide adenylyltransferase, EC 2.7.7.1, 2.7.7.18
   ATP + Nicotinate ribonucleotide ⇌ PPi + Deamido-NAD  (cytosol)

9. Deamido-NAD+:L-glutamine amido-ligase (AMP-forming), EC 6.3.5.1
   H2O + ATP + L-Glutamine + Deamido-NAD → NAD + PPi + AMP + L-Glutamate  (cytosol)

10. Deamino-NAD+ nucleotidohydrolase, EC 3.6.1.9, 3.6.1.22
   H2O + Deamido-NAD → AMP + Nicotinate ribonucleotide  (cytosol)

11. Nicotinate D-ribonucleotide phosphohydrolase, EC 3.1.3.5
   H2O + Nicotinate ribonucleotide → Phosphate + H+ + Nicotinate D-ribonucleoside  (cytosol)

12. Nicotinamide ribonucleotide phosphohydrolase, EC 3.1.3.5
   H2O + Nicotinamide ribonucleotide → Phosphate + H+ + N-Ribosylnicotinamide  (cytosol)

13. ATP:N-ribosylnicotinamide 5'-phosphotransferase, EC 2.7.1.22
   ATP + N-Ribosylnicotinamide → ADP + Nicotinamide ribonucleotide  (cytosol)

14. ATP:NAD+ 2'-phosphotransferase, EC 2.7.1.23
   ATP + NAD → NADP + ADP  (cytosol)

15. Pyrazinamidase, EC 3.5.1.-
   H2O + Maleamate → NH3 + Maleate  (cytosol)

16. 2,6-dihydroxypseudooxynicotinehydrolase, EC 3.7.1.-
   H2O + 2,6-Dihydroxypseudooxynicotine → H+ + 2,6-Dihydroxypyridine + 4-Methylaminobutyrate  (cytosol)

Subsystem: Nicotinate and nicotinamide metabolism